Valine, leucine, and isoleucine metabolism in Geosporobacter ferrireducens IRF9
Subsystem of EMBL GEMs Geosporobacter ferrireducens IRF9, a genome-scale metabolic model of Geosporobacter ferrireducens IRF9. It holds 17 reactions and 19 genes.
The model file names no subsystems; reactions are grouped by the subsystem or pathway that their identifiers have in BiGG, VMH, KEGG or MetaCyc, so a group may be only a fragment of its pathway.

1. 3-hydroxyisobutyryl-CoA hydrolase, EC 3.1.2.4
   H2O + (S)-3-Hydroxyisobutyryl-CoA -> Coenzyme A + H+ + 3-Hydroxy-2-methylpropanoate  (cytosol)

2. Acetolactate synthase, EC 2.2.1.6
   H+ + 2 Pyruvate -> (S)-2-Acetolactate + CO2  (cytosol)
   Genes: WP_069974637.1 or WP_069978125.1 or (WP_069978125.1 and WP_069978127.1)

3. Ketol-acid reductoisomerase (2,3-dihydroxy-3-methylbutanoate), EC 1.1.1.86
   (R)-2,3-Dihydroxy-3-methylbutanoate + Nicotinamide adenine dinucleotide phosphate <-> (S)-2-Acetolactate + H+ + Nicotinamide adenine dinucleotide phosphate - reduced  (cytosol)
   Genes: WP_069974639.1

4. Acyl CoA dehydrogenase  isobutyryl CoA, EC 1.3.99.2
   O2 + 2 Isobutyryl-CoA -> 2 H2O + 2 2-Methylprop-2-enoyl-CoA  (cytosol)
   Genes: WP_069975908.1

5. Dihydroxy-acid dehydratase (2,3-dihydroxy-3-methylbutanoate), EC 4.2.1.9
   (R)-2,3-Dihydroxy-3-methylbutanoate -> 3-Methyl-2-oxobutanoate + H2O  (cytosol)
   Genes: WP_069974638.1 or WP_069977648.1 or WP_069980508.1

6. 2-isopropylmalate synthase, EC 2.3.3.13
   3-Methyl-2-oxobutanoate + Acetyl-CoA + H2O -> 3-Carboxy-3-hydroxy-4-methylpentanoate + Coenzyme A + H+  (cytosol)
   Genes: WP_069978129.1

7. 2-isopropylmalate hydratase, EC 4.2.1.33
   2-Isopropylmaleate + H2O <-> 3-Carboxy-3-hydroxy-4-methylpentanoate  (cytosol)
   Genes: (WP_069975483.1 and WP_069981353.1) or (WP_069978131.1 and WP_069978133.1)

8. Valine transaminase, EC 2.6.1.6
   2-Oxoglutarate + L-Valine <-> 3-Methyl-2-oxobutanoate + L-Glutamate  (cytosol)
   Genes: WP_069975023.1 or WP_069979864.1

9. Isoleucine transaminase, EC 2.6.1.42
   2-Oxoglutarate + L-Isoleucine <-> (S)-3-Methyl-2-oxopentanoate + L-Glutamate  (cytosol)
   Genes: WP_069975023.1 or WP_069979864.1

10. Leucine transaminase, EC 2.6.1.67
   2-Oxoglutarate + L-Leucine <-> 4-Methyl-2-oxopentanoate + L-Glutamate  (cytosol)
   Genes: WP_069975023.1 or WP_069979864.1

11. 3-isopropylmalate dehydrogenase, EC 1.1.1.85
   3-Carboxy-2-hydroxy-4-methylpentanoate + Nicotinamide adenine dinucleotide -> 3-Carboxy-4-methyl-2-oxopentanoate + H+ + Nicotinamide adenine dinucleotide - reduced  (cytosol)
   Genes: WP_069978135.1

12. 2-Oxo-4-methyl-3-carboxypentanoate decarboxylation, EC 1.1.1.85
   3-Carboxy-4-methyl-2-oxopentanoate + H+ -> 4-Methyl-2-oxopentanoate + CO2  (cytosol)
   Genes: none (spontaneous)

13. 3-isopropylmalate dehydratase, EC 4.2.1.33
   3-Carboxy-2-hydroxy-4-methylpentanoate <-> 2-Isopropylmaleate + H2O  (cytosol)
   Genes: (WP_069975483.1 and WP_069981353.1) or (WP_069978131.1 and WP_069978133.1)

14. L-threonine deaminase, EC 4.3.1.19
   L-Threonine -> 2-Oxobutanoate + Ammonium  (cytosol)
   Genes: WP_069974284.1 or WP_069978577.1 or WP_083273582.1

15. 2-aceto-2-hydroxybutanoate synthase, EC 2.2.1.6
   2-Oxobutanoate + H+ + Pyruvate -> (S)-2-Aceto-2-hydroxybutanoate + CO2  (cytosol)
   Genes: WP_069978125.1 and WP_069978127.1

16. Ketol-acid reductoisomerase (2-Acetolactate), EC 1.1.1.86
   (S)-2-Aceto-2-hydroxybutanoate + H+ + Nicotinamide adenine dinucleotide phosphate - reduced <-> (R)-2,3-Dihydroxy-3-methylpentanoate + Nicotinamide adenine dinucleotide phosphate  (cytosol)
   Genes: WP_069974639.1

17. Dihydroxy-acid dehydratase (2,3-dihydroxy-3-methylpentanoate), EC 4.2.1.9
   (R)-2,3-Dihydroxy-3-methylpentanoate -> (S)-3-Methyl-2-oxopentanoate + H2O  (cytosol)
   Genes: WP_069974638.1 or WP_069977648.1 or WP_069980508.1